# Virion - Herpesvirus - Geospiza fortis (medium ground-finch)
KEGG pathway gfr03266
Organism: Geospiza fortis (medium ground-finch) (Eukaryotes > Animals > Birds > Passeriformes)
Derived from the reference map by orthology, which does not show that the pathway is active here.
Class: Genetic Information Processing > Information processing in viruses

Genes:
ITGB3 (102043377): integrin subunit beta 3 [K06493]
IDE (102044722): insulin degrading enzyme [K01408; EC 3.4.24.56]
NECTIN1 (102037014): nectin cell adhesion molecule 1 [K06081]
IGF2R (102040455): insulin like growth factor 2 receptor [K06564]
